Organism: Marinomonas arctica. Proteins placed by automatic annotation (unreviewed entries).

Other members. Genes: efp (IBG28_16705, A0A7H1J490)

Pathway: polypeptide chain elongation (protein biosynthesis) in Marinomonas arctica.
